Organism: Hypericibacter adhaerens. Proteins placed by automatic annotation (unreviewed entries).

Sub-pathway: dimethylallyl diphosphate from (2E)-4-hydroxy-3-methylbutenyl diphosphate
Step 1 of 1: 4-hydroxy-3-methylbut-2-enyl diphosphate reductase (EC 1.17.7.4). Genes: ispH (FRZ61_04480, A0A5J6MTG0)
  dimethylallyl diphosphate + 2 oxidized [2Fe-2S]-[ferredoxin] + H2O = (2E)-4-hydroxy-3-methylbut-2-enyl diphosphate + 2 reduced [2Fe-2S]-[ferredoxin] + 2 H(+) [RHEA:24825]
  isopentenyl diphosphate + 2 oxidized [2Fe-2S]-[ferredoxin] + H2O = (2E)-4-hydroxy-3-methylbut-2-enyl diphosphate + 2 reduced [2Fe-2S]-[ferredoxin] + 2 H(+) [RHEA:24488]

Pathway: dimethylallyl diphosphate biosynthesis (isoprenoid biosynthesis) in Hypericibacter adhaerens.
